Aminoacyl-tRNA synthetases in Asaia bogorensis NBRC 16594

Genome GCF_001547995.1 (Alphaproteobacteria); 22 of 26 orthologous groups present.

- AlaS, Alanyl-tRNA synthetase (COG0013; EC 6.1.1.7): Asbog_RS06275 (WP_062164473.1, 883 aa)
- ArgS, Arginyl-tRNA synthetase (COG0018; EC 6.1.1.19): Asbog_RS04240 (WP_062164198.1, 601 aa)
- AspS, Aspartyl-tRNA synthetase (COG0173; EC 6.1.1.12): Asbog_RS04215 (WP_062164194.1, 611 aa)
- CysS, Cysteinyl-tRNA synthetase (COG0215; EC 6.1.1.16): Asbog_RS09495 (WP_062164965.1, 451 aa)
- GatA, Asp-tRNAAsn/Glu-tRNAGln amidotransferase A subunit or related amidase (COG0154; EC 6.3.5.7): Asbog_RS05815 (WP_062164410.1, 492 aa), Asbog_RS06310 (WP_062164479.1, 461 aa), Asbog_RS08535 (WP_062164804.1, 446 aa)
- GatB, Asp-tRNAAsn/Glu-tRNAGln amidotransferase B subunit (COG0064): Asbog_RS05820 (WP_062164411.1, 485 aa)
- GatC, Asp-tRNAAsn/Glu-tRNAGln amidotransferase C subunit (COG0721): Asbog_RS05810 (WP_023977422.1, 95 aa)
- GlyS, Glycyl-tRNA synthetase beta subunit (COG0751; EC 6.1.1.14): Asbog_RS04190 (WP_062164190.1, 689 aa)
- GlyQ, Glycyl-tRNA synthetase alpha subunit (COG0752; EC 6.1.1.14): Asbog_RS04195 (WP_062164191.1, 295 aa)
- HisS, Histidyl-tRNA synthetase (COG0124; EC 6.1.1.21): Asbog_RS05740 (WP_062164401.1, 414 aa)
- IleS, Isoleucyl-tRNA synthetase (COG0060; EC 6.1.1.5): Asbog_RS12400 (WP_062165364.1, 962 aa)
- LeuS, Leucyl-tRNA synthetase (COG0495; EC 6.1.1.4): Asbog_RS03440 (WP_062164103.1, 865 aa)
- LysS, Lysyl-tRNA synthetase (class I) (COG1384; EC 6.1.1.6): Asbog_RS08760 (WP_062164834.1, 541 aa)
- MetG, Methionyl-tRNA synthetase (COG0143; EC 6.1.1.10): Asbog_RS06535 (WP_062164514.1, 513 aa)
- PheS, Phenylalanyl-tRNA synthetase alpha subunit (COG0016; EC 6.1.1.20): Asbog_RS04465 (WP_062165706.1, 356 aa)
- PheT, Phenylalanyl-tRNA synthetase beta subunit (COG0072; EC 6.1.1.20): Asbog_RS04470 (WP_062164228.1, 820 aa)
- ProS, Prolyl-tRNA synthetase (COG0442; EC 6.1.1.15): Asbog_RS05480 (WP_062164364.1, 446 aa)
- SerS, Seryl-tRNA synthetase (COG0172; EC 6.1.1.11): Asbog_RS04270 (WP_062164200.1, 420 aa)
- TrpS, Tryptophanyl-tRNA synthetase (COG0180; EC 6.1.1.2): Asbog_RS08105 (WP_062164752.1, 331 aa)
- TyrS, Tyrosyl-tRNA synthetase (COG0162; EC 6.1.1.1): Asbog_RS10190 (WP_062165054.1, 418 aa)
- ThrS, Threonyl-tRNA synthetase (COG0441; EC 6.1.1.3): Asbog_RS13010 (WP_062165451.1, 644 aa)
- ValS, Valyl-tRNA synthetase (COG0525; EC 6.1.1.9): Asbog_RS05885 (WP_062164421.1, 895 aa)
Not found in this genome: AsnS (COG0017), GRS1 (COG0423), LysU (COG1190), SepRS (COG2024)
